Organism: Homo sapiens

Components:
- AKAP6 (A-kinase anchor protein 6, UniProt Q13023)
- CST9 (Cystatin-9, UniProt Q5W186)
- PCP2 (Purkinje cell protein 2 homolog, UniProt Q8IVA1)
- TMEM38A (Trimeric intracellular cation channel type A, UniProt Q9H6F2)

hu.MAP: huMAP3_12635.1
Evidence: machine learning method evidence used in automatic assertion (ECO:0008004)

Complex: Predicted complex AKAP6-CST9-PCP2-TMEM38A
Complex Portal accession: CPX-17916